One subsystem of Gut microbiome atlas model msp_0707, a genome-scale metabolic model of unclassified Clostridiales Family XIII. Incertae Sedis (metagenomic species pangenome msp_0707): 4 reactions.
The model file names no subsystems; reactions are grouped by the subsystem or pathway that their identifiers have in BiGG, VMH, KEGG or MetaCyc, so a group may be only a fragment of its pathway.

1. Carbonic acid hydro-lyase, EC 4.2.1.1
   H+ + H2CO3 ⇌ H2O + CO2  (cytosol)

2. Nitrile aminohydrolase, EC 3.5.5.1, 3.5.5.2, 3.5.5.5, 3.5.5.7
   2 H2O + R-CN ⇌ NH3 + Carboxylic acid  (cytosol)

3. ATP:carbamate phosphotransferase, EC 2.7.2.2
   ADP + Carbamoylphosphate → ATP + H+ + Carbamate  (cytosol)

4. ammonium-hydroxide:NADP+ oxidoreductase, EC 1.7.1.4
   H2O + 3 NAD + NH4OH → 3 NADH + 3 H+ + Nitrite  (cytosol)

Subsystem: Nitrogen metabolism